Predicted complex PLEKHA1-ZNF610
Organism: Homo sapiens
Complex Portal accession: CPX-15347

Components:
ZNF610 (Zinc finger protein 610, UniProt Q8N9Z0)
PLEKHA1 (Pleckstrin homology domain-containing family A member 1, UniProt Q9HB21)

hu.MAP: huMAP3_11476.1
Evidence: machine learning method evidence used in automatic assertion (ECO:0008004)